Pathway: Fatty acid degradation - Clavibacter capsici
KEGG pathway ccap00071
Organism: Clavibacter capsici (Prokaryotes > Bacteria > Actinomycetota > Clavibacter)
Derived from the reference map by orthology, which does not show that the pathway is active here.
Class: Metabolism > Lipid metabolism

beta-Oxidation (module M00087, partly present)
(1) Palmitoyl-CoA => trans-Hexadec-2-enoyl-CoA. Palmitoyl-CoA + FAD <=> trans-Hexadec-2-enoyl-CoA + FADH2 (R01279, EC 1.3.3.6). Catalysed by acyl-CoA oxidase: AES38_03605.
(2) trans-Hexadec-2-enoyl-CoA <=> (S)-3-Hydroxyhexadecanoyl-CoA. Reaction R04738. No gene is listed for this step.
(3) (S)-3-Hydroxyhexadecanoyl-CoA <=> 3-Oxopalmitoyl-CoA. Reaction R04737. No gene is listed for this step.
(4) 3-Oxopalmitoyl-CoA <=> Tetradecanoyl-CoA + Acetyl-CoA. Tetradecanoyl-CoA + Acetyl-CoA <=> CoA + 3-Oxopalmitoyl-CoA (R03991, EC 2.3.1.16). Catalysed by acetyl-CoA acyltransferase: AES38_08010.
(5) Tetradecanoyl-CoA => trans-Tetradec-2-enoyl-CoA. Tetradecanoyl-CoA + FAD <=> trans-Tetradec-2-enoyl-CoA + FADH2 (R03990, EC 1.3.3.6). Catalysed by acyl-CoA oxidase: AES38_03605.
(6) trans-Tetradec-2-enoyl-CoA <=> (S)-3-Hydroxytetradecanoyl-CoA. Reaction R04740. No gene is listed for this step.
(7) (S)-3-Hydroxytetradecanoyl-CoA <=> 3-Oxotetradecanoyl-CoA. Reaction R04739. No gene is listed for this step.
(8) 3-Oxotetradecanoyl-CoA <=> Lauroyl-CoA + Acetyl-CoA. Lauroyl-CoA + Acetyl-CoA <=> CoA + 3-Oxotetradecanoyl-CoA (R03858, EC 2.3.1.16). Catalysed by acetyl-CoA acyltransferase: AES38_08010.
(9) Lauroyl-CoA => 2-trans-Dodecenoyl-CoA. Lauroyl-CoA + FAD <=> 2-trans-Dodecenoyl-CoA + FADH2 (R03857, EC 1.3.3.6). Catalysed by acyl-CoA oxidase: AES38_03605.
(10) 2-trans-Dodecenoyl-CoA <=> (S)-3-Hydroxydodecanoyl-CoA. Reaction R04170. No gene is listed for this step.
(11) (S)-3-Hydroxydodecanoyl-CoA <=> 3-Oxododecanoyl-CoA. Reaction R04741. No gene is listed for this step.
(12) 3-Oxododecanoyl-CoA <=> Decanoyl-CoA + Acetyl-CoA. Decanoyl-CoA + Acetyl-CoA <=> CoA + 3-Oxododecanoyl-CoA (R04742, EC 2.3.1.16). Catalysed by acetyl-CoA acyltransferase: AES38_08010.
(13) Decanoyl-CoA => trans-Dec-2-enoyl-CoA. Decanoyl-CoA + FAD <=> trans-Dec-2-enoyl-CoA + FADH2 (R04754, EC 1.3.3.6). Catalysed by acyl-CoA oxidase: AES38_03605.
(14) trans-Dec-2-enoyl-CoA <=> (S)-Hydroxydecanoyl-CoA. Reaction R04744. No gene is listed for this step.
(15) (S)-Hydroxydecanoyl-CoA <=> 3-Oxodecanoyl-CoA. Reaction R04743. No gene is listed for this step.
(16) 3-Oxodecanoyl-CoA <=> Octanoyl-CoA + Acetyl-CoA. Octanoyl-CoA + Acetyl-CoA <=> CoA + 3-Oxodecanoyl-CoA (R03778, EC 2.3.1.16). Catalysed by acetyl-CoA acyltransferase: AES38_08010.
(17) Octanoyl-CoA => trans-Oct-2-enoyl-CoA. Octanoyl-CoA + FAD <=> trans-Oct-2-enoyl-CoA + FADH2 (R03777, EC 1.3.3.6). Catalysed by acyl-CoA oxidase: AES38_03605.
(18) trans-Oct-2-enoyl-CoA <=> (S)-3-Hydroxyoctanoyl-CoA. Reaction R04746. No gene is listed for this step.
(19) (S)-3-Hydroxyoctanoyl-CoA <=> 3-Oxooctanoyl-CoA. Reaction R04745. No gene is listed for this step.
(20) 3-Oxooctanoyl-CoA <=> Hexanoyl-CoA + Acetyl-CoA. Hexanoyl-CoA + Acetyl-CoA <=> CoA + 3-Oxooctanoyl-CoA (R04747, EC 2.3.1.16). Catalysed by acetyl-CoA acyltransferase: AES38_08010.
(21) Hexanoyl-CoA => trans-Hex-2-enoyl-CoA. Hexanoyl-CoA + FAD <=> trans-Hex-2-enoyl-CoA + FADH2 (R04751, EC 1.3.3.6). Catalysed by acyl-CoA oxidase: AES38_03605.
(22) trans-Hex-2-enoyl-CoA <=> (S)-Hydroxyhexanoyl-CoA. Reaction R04749. No gene is listed for this step.
(23) (S)-Hydroxyhexanoyl-CoA <=> 3-Oxohexanoyl-CoA. Reaction R04748. No gene is listed for this step.
(24) 3-Oxohexanoyl-CoA <=> Butanoyl-CoA + Acetyl-CoA. Acetyl-CoA + Butanoyl-CoA <=> CoA + 3-Oxohexanoyl-CoA (R01177, EC 2.3.1.16). Catalysed by acetyl-CoA acyltransferase: AES38_08010.
(25) Butanoyl-CoA => Crotonoyl-CoA. Butanoyl-CoA + FAD <=> FADH2 + Crotonoyl-CoA (R01175, EC 1.3.3.6). Catalysed by acyl-CoA oxidase: AES38_03605.
(26) Crotonoyl-CoA <=> (S)-3-Hydroxybutanoyl-CoA. Reaction R03026. No gene is listed for this step.
(27) (S)-3-Hydroxybutanoyl-CoA <=> Acetoacetyl-CoA. Reaction R01975. No gene is listed for this step.
(28) Acetoacetyl-CoA <=> Acetyl-CoA. 2 Acetyl-CoA <=> CoA + Acetoacetyl-CoA (R00238, EC 2.3.1.16). Catalysed by acetyl-CoA acyltransferase: AES38_08010.

Further reactions
* Hexadecanoic acid <=> Palmitoyl-CoA. ATP + Hexadecanoic acid + CoA <=> AMP + Palmitoyl-CoA + Diphosphate (R01280, EC 6.2.1.3). Catalysed by long-chain-fatty-acid---CoA ligase: AES38_06685, AES38_06705, AES38_09135, AES38_11680.
* Glutaryl-CoA => Crotonoyl-CoA. Glutaryl-CoA + FAD <=> FADH2 + Crotonoyl-CoA + CO2 (R02487, EC 1.3.8.6). Catalysed by glutaryl-CoA dehydrogenase: AES38_04685.
* Primary alcohol <=> Aldehyde. Primary alcohol + NAD+ <=> Aldehyde + NADH + H+ (R00623, EC 1.1.1.1). Catalysed by alcohol dehydrogenase, propanol-preferring: AES38_05890, AES38_10380.

Modules complete in this genome
* beta-Oxidation, acyl-CoA synthesis (M00086)
